Selenocysteinyl-tRNA(Sec) biosynthesis in Candidatus Velamenicoccus archaeovorus

Class: Aminoacyl-tRNA biosynthesis. Proteins placed by automatic annotation (unreviewed entries).

Sub-pathway: L-seryl-tRNA(Sec) from L-serine and tRNA(Sec)
Step 1 of 1: serine--tRNA ligase (EC 6.1.1.11). Genes: serS (BU251_06770, A0A410P5H8)
  tRNA(Sec) + L-serine + ATP = L-seryl-tRNA(Sec) + AMP + diphosphate + H(+) [RHEA:42580]
  tRNA(Ser) + L-serine + ATP = L-seryl-tRNA(Ser) + AMP + diphosphate + H(+) [RHEA:12292]
